# Phytohormone action > signalling peptides > NCRP (non-cysteine-rich-peptide) category > PIP/PIPL-peptide activity

Organism: Eragrostis curvula
Source: MapMan bin assignment (PLAZA 5.0)

Phytohormone action > signalling peptides > NCRP (non-cysteine-rich-peptide) category > PIP/PIPL-peptide activity > PIP/PIPL-precursor polypeptide (3):
EJB05_41643, EJB05_47910, EJB05_33050

Phytohormone action > signalling peptides > NCRP (non-cysteine-rich-peptide) category > PIP/PIPL-peptide activity > PIP/PIPL peptide receptor (RLK7) (1):
EJB05_00079

Identifier: 11.10.1.1
Parent bin: Phytohormone action > signalling peptides > NCRP (non-cysteine-rich-peptide) category
Child terms with annotated genes: Phytohormone action > signalling peptides > NCRP (non-cysteine-rich-peptide) category > PIP/PIPL-peptide activity > PIP/PIPL-precursor polypeptide (3); Phytohormone action > signalling peptides > NCRP (non-cysteine-rich-peptide) category > PIP/PIPL-peptide activity > PIP/PIPL peptide receptor (RLK7) (1)
